Tricarboxylic acid cycle in Sinorhizobium americanum

Class: Carbohydrate metabolism. Proteins placed by automatic annotation (unreviewed entries).

Sub-pathway: isocitrate from oxaloacetate
Step 1 of 2: citrate synthase (unknown stereospecificity) (EC 2.3.3.16); citrate (Si)-synthase (EC 2.3.3.1). Genes: gltA (SAMCFNEI73_Ch1640, A0A1L3LLI3)
  oxaloacetate + acetyl-CoA + H2O = citrate + CoA + H(+) [RHEA:16845]
Step 2 of 2: aconitate hydratase (EC 4.2.1.3). Genes: acnA (SAMCFNEI73_pC1870, A0A1L3LZQ3)
  citrate = D-threo-isocitrate [RHEA:10336]
Step 2 of 2: aconitate hydratase (EC 4.2.1.3); 2-methylisocitrate dehydratase (EC 4.2.1.99). Genes: acnA (SAMCFNEI73_Ch3609, A0A1L3LRZ2)
  citrate = D-threo-isocitrate [RHEA:10336]
  (2S,3R)-3-hydroxybutane-1,2,3-tricarboxylate = 2-methyl-cis-aconitate + H2O [RHEA:17941]

Sub-pathway: succinate from succinyl-CoA (ligase route)
Step 1 of 1: succinate--CoA ligase (ADP-forming) (EC 6.2.1.5); succinate--CoA ligase (GDP-forming) (EC 6.2.1.4). Genes: sucD (SAMCFNEI73_Ch3498, A0A1L3LRM5), mtkB (SAMCFNEI73_pC0658, A0A1L3LWA3)
  succinate + ATP + CoA = succinyl-CoA + ADP + phosphate [RHEA:17661]
  GTP + succinate + CoA = succinyl-CoA + GDP + phosphate [RHEA:22120]
Step 1 of 1: succinate--CoA ligase (ADP-forming) (EC 6.2.1.5); succinate--CoA ligase (GDP-forming) (EC 6.2.1.4); malate--CoA ligase (EC 6.2.1.9). Genes: sucC (SAMCFNEI73_Ch3499, A0A1L3LRN9), mtkA (SAMCFNEI73_pC0657, A0A1L3LWE6)
  succinate + ATP + CoA = succinyl-CoA + ADP + phosphate [RHEA:17661]
  GTP + succinate + CoA = succinyl-CoA + GDP + phosphate [RHEA:22120]
  (S)-malate + ATP + CoA = (S)-malyl-CoA + ADP + phosphate [RHEA:26193]

Sub-pathway: fumarate from succinate (eukaryal route)
Step 1 of 1: succinate dehydrogenase (EC 1.3.5.1). Genes: sdhA (SAMCFNEI73_Ch3505, A0A1L3LRQ5), sdhB (SAMCFNEI73_Ch3504, A0A1L3LRS1)
  a quinone + succinate = fumarate + a quinol [RHEA:40523]

Sub-pathway: (S)-malate from fumarate
Step 1 of 1: fumarate hydratase (EC 4.2.1.2). Genes: fumC (SAMCFNEI73_Ch2084, A0A1L3LMP5)
  (S)-malate = fumarate + H2O [RHEA:12460]

Not placed at a step:
Other members. Genes: SAMCFNEI73_Ch3506 (A0A1L3LRP8), gltA (SAMCFNEI73_pC0542, A0A1L3LW60)
